Organism: Ignavigranum ruoffiae. Proteins placed by automatic annotation (unreviewed entries).

Sub-pathway: CTP from cytidine
Step 1 of 3: uridine/cytidine kinase (EC 2.7.1.48). Genes: udk (SAMN04488558_10137, A0A1H8YVM6)
  uridine + ATP = UMP + ADP + H(+) [RHEA:16825]
  cytidine + ATP = CMP + ADP + H(+) [RHEA:24674]

Pathway: CTP biosynthesis via salvage pathway (pyrimidine metabolism) in Ignavigranum ruoffiae.
